A KEGG organism pathway
Organism: Colobus angolensis palliatus (Angola colobus) (Eukaryotes > Animals > Mammals > Primates)
The steps and any description are KEGG's general ones. This genome's genes are matched to them by orthology.

[Interactions and regulation (reference wiring, genes placed by orthology)]
* TLR5 activates NFKB1/RELA.
* NFKB1/RELA induces expression of TNF.
* 105524473 [TLR2] activates NFKB1/RELA.
* TLR4 activates NFKB1/RELA.
* IFNG activates IFNGR1/IFNGR2.
* IFNGR1/IFNGR2 activates STAT1.
* STAT1 induces expression of TBX21.
* TBX21 inhibits and induces expression of IL4 and IL5.
* TBX21 induces expression of IL12RB2.
* IL12RB2 activates STAT4.
* IL12RB2 indirectly induces expression of IL18R1/IL18RAP.
* STAT4 induces expression of IL2.
* IL18R1/IL18RAP indirectly activates JUN and NFKB1/RELA.
* JUN induces expression of IFNG.
* NFKB1/RELA induces expression of IFNG.
* IL18 activates IL18R1/IL18RAP.
* NFKB1/RELA induces expression of IL12A/IL12B.
* IL12A/IL12B activates IL12RB2 and IL12RB1.
* IL12RB1 activates STAT4.
* IL12RB1 indirectly induces expression of IL18R1/IL18RAP.
* 105501359 [MHC2] group (105501359 [MHC2], 105501360 [MHC2], 105501361 [MHC2], 105502761 [MHC2], 105513785 [MHC2], 105513786 [MHC2], 105513788 [MHC2], 105513789 [MHC2], 105513790 [MHC2], 105513791 [MHC2], 105513797 [MHC2], 105513798 [MHC2], 105513800 [MHC2], 105513801 [MHC2], 105513802 [MHC2], 105514240 [MHC2], 105514272 [MHC2], 105514273 [MHC2]) activates 105511227 [TRBV]/105511417 [TRBV].
* TGFB1/TGFB2/TGFB3 indirectly activates SMAD2/SMAD3.
* IL6 indirectly activates STAT3.
* STAT3 induces expression of IL21.
* IL21 activates IL21R.
* IL21R activates STAT3.
* STAT3 indirectly activates IL23R.
* IL23R activates STAT3.
* STAT3 induces expression of RORC and RORA.
* RORA induces expression of IL17A/IL17F and IL22.
* RORC induces expression of IL17A/IL17F and IL22.
* FOXP3 inhibits RORC.
* IL23A activates IL23R and IL12RB1.
* IL12RB1 activates STAT3.
* IL4 activates IL4R and IL2RG.
* IL2RG activates STAT6.
* STAT6 induces expression of GATA3 and IL10.
* GATA3 indirectly induces expression of IL4.
* GATA3 induces expression of IL5 and IL13.
* GATA3 indirectly inhibits IFNG.
* IL4R activates STAT6.
* MAF induces expression of IL4.
* NFATC1 induces expression of IL4.
* TGFB1/TGFB2/TGFB3 indirectly activates FOXP3.

[Genes]
* NFKB1 (105512675): nuclear factor NF-kappa-B p105 subunit [K02580]
* TNF (105513728): tumor necrosis factor [K03156]
* IL1A (105519633): interleukin-1 alpha [K04383]
* NFATC1 (105506313): nuclear factor of activated T-cells, cytoplasmic 1 [K04446]
* JUN (105511418): transcription factor AP-1 [K04448]
* SMAD2 (105517011): mothers against decapentaplegic homolog 2 isoform X1 [K04500]
* IL1B (105519632): interleukin-1 beta isoform X1 [K04519]
* IFNG (105502648): interferon gamma [K04687]
* STAT3 (105503009): signal transducer and activator of transcription 3 [K04692]
* RELA (105512156): transcription factor p65 [K04735]
* IL12RB1 (105500332): interleukin-12 receptor subunit beta-1 isoform X1 [K05063]
* IL12RB2 (105508082): interleukin-12 receptor subunit beta-2 [K05064]
* IL23R (105508078): interleukin-23 receptor [K05065]
* IL2RG (105512612): cytokine receptor common subunit gamma isoform X1 [K05070]
* IL4R (105505602): interleukin-4 receptor subunit alpha isoform X1 [K05071]
* IL21R (105505604): interleukin-21 receptor isoform X1 [K05075]
* IFNGR1 (105526167): interferon gamma receptor 1 [K05132]
* IFNGR2 (105524763): interferon gamma receptor 2 [K05133]
* IL18R1 (105522169): interleukin-18 receptor 1 isoform X1 [K05173]
* IL18RAP (105522171): interleukin-18 receptor accessory protein [K05174]
* IL6 (105513330): interleukin-6 isoform X1 [K05405]
* IL12A (105523976): interleukin-12 subunit alpha isoform X1 [K05406]
* IL12B (105515783): interleukin-12 subunit beta [K05425]
* IL23A (105500548): interleukin 23 subunit alpha [K05426]
* IL5 (105518189): interleukin-5 [K05428]
* IL2 (105516414): interleukin-2 [K05429]
* IL4 (105518194): interleukin-4 isoform X1 [K05430]
* IL21 (105516416): interleukin 21 [K05434]
* IL13 (105518192): interleukin 13 [K05435]
* IL10 (105508594): interleukin-10 [K05443]
* IL22 (105502650): interleukin 22 [K05445]
* IL18 (105501023): interleukin 18 [K05482]
* IL17A (105524832): interleukin 17A [K05489]
* IL17F (105524831): interleukin 17F [K05494]
* 105501359: HLA class II histocompatibility antigen, DQ beta 1 chain isoform X1 [K06752]
* 105501360: HLA class II histocompatibility antigen, DQ alpha 2 chain isoform X1 [K06752]
* 105501361: HLA class II histocompatibility antigen, DRB1-4 beta chain-like [K06752]
* 105502761: HLA class II histocompatibility antigen, DRB1-4 beta chain isoform X1 [K06752]
* 105513785: mamu class II histocompatibility antigen, DR alpha chain isoform X1 [K06752]
* 105513786: HLA class II histocompatibility antigen, DRB1-10 beta chain isoform X1 [K06752]
* 105513788: HLA class II histocompatibility antigen, DRB1-9 beta chain isoform X1 [K06752]
* 105513789: HLA class II histocompatibility antigen, DQ alpha 2 chain isoform X1 [K06752]
* 105513790: HLA class II histocompatibility antigen, DQ beta 1 chain-like isoform X1 [K06752]
* 105513791: HLA class II histocompatibility antigen, DO beta chain [K06752]
* 105513797: HLA class II histocompatibility antigen, DM alpha chain isoform X1 [K06752]
* 105513798: HLA class II histocompatibility antigen, DM beta chain isoform X1 [K06752]
* 105513800: HLA class II histocompatibility antigen, DO alpha chain isoform X1 [K06752]
* 105513801: HLA class II histocompatibility antigen, DP beta 1 chain isoform X1 [K06752]
* 105513802: HLA class II histocompatibility antigen, DP alpha 1 chain [K06752]
* 105514240: HLA class II histocompatibility antigen, DP beta 1 chain-like [K06752]
* 105514272: HLA class II histocompatibility antigen, DP beta 1 chain-like [K06752]
* 105514273: HLA class II histocompatibility antigen, DP beta 1 chain-like [K06752]
* RORA (105510592): RAR-related orphan receptor alpha [K08532]
* RORC (105508885): RAR-related orphan receptor gamma [K08534]
* MAF (105511965): transcription factor Maf [K09035]
* 105524473: toll-like receptor 2 [K10159]
* TLR4 (105517525): toll-like receptor 4 isoform X1 [K10160]
* FOXP3 (105514985): forkhead box P3 [K10163]
* NOD2 (105514951): nucleotide-binding oligomerization domain-containing protein 2 [K10165]
* TBX21 (105524653): T-box protein 21 [K10166]
* TLR5 (105502820): toll-like receptor 5 [K10168]
* 105511227: uncharacterized protein LOC105511227 [K10785]
* 105511417: uncharacterized protein LOC105511417 [K10785]
* STAT1 (105507777): signal transducer and activator of transcription 1-alpha/beta isoform X1 [K11220]
* STAT4 (105507775): signal transducer and activator of transcription 4 [K11222]
* STAT6 (105500517): signal transducer and activator of transcription 6 [K11225]
* TGFB1 (105507882): transforming growth factor beta-1 [K13375]
* TGFB2 (105502787): transforming growth factor beta-2 isoform X1 [K13376]
* TGFB3 (105517128): transforming growth factor beta-3 [K13377]
* GATA3 (105518586): GATA-binding protein 3 [K17895]
* SMAD3 (105510522): mothers against decapentaplegic homolog 3 isoform X1 [K23605]

This pathway is Inflammatory bowel disease - Colobus angolensis palliatus (Angola colobus).
KEGG pathway cang05321
Class: Human Diseases > Immune disease

Inflammatory bowel disease (IBD), which includes Crohn disease (CD) and ulcerative colitis (UC), is characterized by chronic inflammation of the gastrointestinal tract due to environmental and genetic factors, infectious microbes, and the dysregulated immune system. Although many environmental factors (for example, geographic locations, smoking, etc.) affect the development of IBD, the most crucial might be the luminal (external) environment of the epithelial cells. There are pathogens that are found in increasing frequency in IBD. The microbial components such as flagellin, peptidoglycan, and lipopolysaccharide are recognized by receptors such as toll-like receptors (TLRs) and nucleotide-binding oligomerization domain (NOD) proteins, and also by antigen-presenting cells (APCs) in genetically susceptible host. The TLR recognition triggers the activation of NF-kappaB, leading to an inflammatory response. APC-expressed gene NOD2 has been associated with Crohn disease. In case of mutations of NOD2, negative regulation of IL-12 production is reduced with the stimulation of muramyl dipeptide (MDP), leading to CD. In addition, the APC mediates the differentiation of naive T cells into effector T cells (Th1, Th17, Th2) and natural killer T (NKT) cells. Th1 and Th17 cells produce high levels of IFN-gamma and IL-17, -22, respectively, both of which promote CD. In contrast, Th2 cells produce IL-4, -5, -10, which together with IL-13 from NKT induce UC.
